DNA replication in Rickettsia rickettsii str. 'Sheila Smith'

Class: Genetic information processing. Proteins placed by automatic annotation (unreviewed entries).

Member: ribonucleoside-diphosphate reductase (EC 1.17.4.1). Genes: A1G_03670 (A0A0H3AUR5), nrdF (A1G_03685, A0A0H3AY81)
  a 2'-deoxyribonucleoside 5'-diphosphate + [thioredoxin]-disulfide + H2O = a ribonucleoside 5'-diphosphate + [thioredoxin]-dithiol [RHEA:23252]
